Clusters of the STRING functional association network
Organism: Vigna angularis

Mixed, incl. DNA Damage Recognition in GG-NER, and HIRAN domain: A0A0L9T9W9, A0A0L9TH42, A0A0L9TLQ8, A0A0L9TMU5, A0A0L9TUX9, A0A0L9TY19, A0A0L9U105, A0A0L9U7G8, A0A0L9U907, A0A0L9UCR7, A0A0L9UIZ3, A0A0L9UJL1, A0A0L9UJN1, A0A0L9UK72, A0A0L9UNT5, A0A0L9URM7, A0A0L9UWU4, A0A0L9VBN3, A0A0L9VBT9, A0A0L9VTF1, A0A0L9VUK1
DNA Damage Recognition in GG-NER, and RuvB-like: A0A0L9T9W9, A0A0L9TH42, A0A0L9TMU5, A0A0L9TY19, A0A0L9U907, A0A0L9UCR7, A0A0L9UIZ3, A0A0L9UJL1, A0A0L9UJN1, A0A0L9UK72, A0A0L9UNT5, A0A0L9URM7, A0A0L9UWU4, A0A0L9VBN3, A0A0L9VBT9, A0A0L9VTF1
Ino80 complex, and Actin: A0A0L9T9W9, A0A0L9TY19, A0A0L9U907, A0A0L9UCR7, A0A0L9UIZ3, A0A0L9UJL1, A0A0L9UNT5, A0A0L9URM7, A0A0L9UWU4, A0A0L9VBN3, A0A0L9VBT9
RuvB-like, and DNA-binding domain: A0A0L9T9W9, A0A0L9UCR7, A0A0L9UIZ3, A0A0L9VBN3, A0A0L9VBT9
SNF2, N-terminal, and Zinc finger, C3HC4 RING-type: A0A0L9THU5, A0A0L9TS35, A0A0L9TSI5, A0A0L9U280, A0A0L9U5S1, A0A0L9U655, A0A0L9U6K0, A0A0L9UZ80, A0A0L9UZR8, A0A0L9V126, A0A0L9VFI5, A0A0L9VKM2
Mixed, incl. Positive regulation of post-transcriptional gene silencing, and Annealing activity: A0A0L9TS35, A0A0L9U280, A0A0L9U5S1, A0A0L9U655, A0A0L9U6K0, A0A0L9VFI5
Ribosomal protein P1/P2, N-terminal domain: A0A0L9TJZ6, A0A0L9TWH9, A0A0L9UDB2, A0A0L9UMI0, A0A0L9UMT8
Mixed, incl. Histone exchange, and RNA binding activity-knot of a chromodomain: A0A0L9T6X7, A0A0L9T7A3, A0A0L9T818, A0A0L9T892, A0A0L9T8D2, A0A0L9TC27, A0A0L9TCH0, A0A0L9TCN3, A0A0L9TMV1, A0A0L9TNV0, A0A0L9TSF9, A0A0L9TUD0, A0A0L9TUL9, A0A0L9TXF6, A0A0L9U0B3, A0A0L9U6V9, A0A0L9U940, A0A0L9UB55, A0A0L9UJR8, A0A0L9UKJ2, A0A0L9UN72, A0A0L9UR07, A0A0L9V5Y1, A0A0L9V7L1, A0A0L9V8T3, A0A0L9VCF0, A0A0L9VCL4, A0A0L9VHT7, A0A0L9VJJ4, A0A0L9VM47, A0A0L9VV87
Mixed, incl. Histone exchange, and RNA binding activity-knot of a chromodomain: A0A0L9T6X7, A0A0L9T8D2, A0A0L9TC27, A0A0L9TCH0, A0A0L9TCN3, A0A0L9TMV1, A0A0L9TNV0, A0A0L9TSF9, A0A0L9TUD0, A0A0L9TUL9, A0A0L9TXF6, A0A0L9U0B3, A0A0L9U6V9, A0A0L9U940, A0A0L9UB55, A0A0L9UJR8, A0A0L9UKJ2, A0A0L9UR07, A0A0L9V5Y1, A0A0L9V7L1, A0A0L9V8T3, A0A0L9VCL4, A0A0L9VHT7, A0A0L9VJJ4, A0A0L9VM47
Mixed, incl. Histone exchange, and RNA binding activity-knot of a chromodomain: A0A0L9T6X7, A0A0L9T8D2, A0A0L9TC27, A0A0L9TCN3, A0A0L9TMV1, A0A0L9TSF9, A0A0L9TUD0, A0A0L9TUL9, A0A0L9TXF6, A0A0L9U940, A0A0L9UB55, A0A0L9UJR8, A0A0L9UKJ2, A0A0L9V5Y1, A0A0L9V7L1, A0A0L9V8T3, A0A0L9VCL4, A0A0L9VHT7, A0A0L9VJJ4, A0A0L9VM47
RNA binding activity-knot of a chromodomain, and DNA methyltransferase 1-associated protein 1 (DMAP1): A0A0L9TUL9, A0A0L9TXF6, A0A0L9U940, A0A0L9UJR8, A0A0L9UKJ2, A0A0L9V8T3, A0A0L9VHT7, A0A0L9VM47
Histone exchange, and YEATS family: A0A0L9T6X7, A0A0L9T8D2, A0A0L9TCN3, A0A0L9TMV1, A0A0L9TSF9, A0A0L9TUD0, A0A0L9UB55, A0A0L9V5Y1, A0A0L9V7L1, A0A0L9VCL4
Histone exchange, and Histone H2A conserved site: A0A0L9T6X7, A0A0L9TSF9, A0A0L9TUD0, A0A0L9UB55, A0A0L9VCL4
Mixed, incl. Sulfite exporter TauE/SafE, and Protein DEK: A0A0L9TBL4, A0A0L9TEN6, A0A0L9TFM7, A0A0L9TIU5, A0A0L9TJ26, A0A0L9TK68, A0A0L9TL59, A0A0L9TP26, A0A0L9TWP7, A0A0L9UCV0, A0A0L9UD84, A0A0L9UDF9, A0A0L9UF55, A0A0L9UQV8, A0A0L9URC9, A0A0L9UYW0, A0A0L9V0Q5, A0A0L9V0T4, A0A0L9VB72, A0A0L9VCC5, A0A0L9VFU1, A0A0L9VG40, A0A0L9VGG7, A0A0L9VJK7
Mixed, incl. Protein DEK, and Transposition, RNA-mediated: A0A0L9TBL4, A0A0L9TFM7, A0A0L9TIU5, A0A0L9TJ26, A0A0L9TK68, A0A0L9TL59, A0A0L9TP26, A0A0L9TWP7, A0A0L9UCV0, A0A0L9UD84, A0A0L9UDF9, A0A0L9UF55, A0A0L9UQV8, A0A0L9URC9, A0A0L9VB72, A0A0L9VCC5, A0A0L9VFU1, A0A0L9VGG7, A0A0L9VJK7
Mixed, incl. Transposition, RNA-mediated, and Protein DEK: A0A0L9TBL4, A0A0L9TIU5, A0A0L9TL59, A0A0L9TP26, A0A0L9UCV0, A0A0L9UD84, A0A0L9UDF9, A0A0L9UQV8, A0A0L9URC9, A0A0L9VB72, A0A0L9VFU1, A0A0L9VGG7, A0A0L9VJK7
Mixed, incl. Transposition, RNA-mediated, and Protein DEK: A0A0L9TP26, A0A0L9UCV0, A0A0L9UD84, A0A0L9URC9, A0A0L9VB72, A0A0L9VFU1, A0A0L9VGG7, A0A0L9VJK7
Mixed, incl. SWIB/MDM2 domain, and Glycoside hydrolase family 17, plant: A0A0L9T8M5, A0A0L9T957, A0A0L9TBK7, A0A0L9TEU7, A0A0L9TFE2, A0A0L9TFE3, A0A0L9TGN8, A0A0L9TJA8, A0A0L9TMY1, A0A0L9TQK1, A0A0L9TSB3, A0A0L9TTF0, A0A0L9TTL1, A0A0L9TZW8, A0A0L9U166, A0A0L9U2P4, A0A0L9U6K7, A0A0L9U6Z3, A0A0L9UAX2, A0A0L9UBR4, A0A0L9UCC7, A0A0L9UD61, A0A0L9UDS1, A0A0L9UEN9, A0A0L9UF86, A0A0L9UFI6, A0A0L9UG47, A0A0L9UI85, A0A0L9UIA0, A0A0L9UK76, A0A0L9UMZ9, A0A0L9UND2, A0A0L9UQ95, A0A0L9UR32, A0A0L9URV0, A0A0L9URX6, A0A0L9UTB2, A0A0L9V0R4, A0A0L9V6D6, A0A0L9V760, A0A0L9V7H3, A0A0L9V8Y6, A0A0L9V9C6, A0A0L9VA25, A0A0L9VA60, A0A0L9VA84, A0A0L9VAS4, A0A0L9VFW9, A0A0L9VHE7, A0A0L9VKN3, A0A0L9VMG8, A0A0L9VNI8, A0A0L9VRS0, A0A0L9VRU6, A0A0L9VU25
Mixed, incl. SWIB/MDM2 domain, and Glycoside hydrolase family 17, plant: A0A0L9T8M5, A0A0L9T957, A0A0L9TBK7, A0A0L9TFE2, A0A0L9TGN8, A0A0L9TJA8, A0A0L9TMY1, A0A0L9TQK1, A0A0L9TSB3, A0A0L9TTF0, A0A0L9TTL1, A0A0L9TZW8, A0A0L9U166, A0A0L9U2P4, A0A0L9U6K7, A0A0L9UAX2, A0A0L9UBR4, A0A0L9UCC7, A0A0L9UDS1, A0A0L9UEN9, A0A0L9UF86, A0A0L9UFI6, A0A0L9UG47, A0A0L9UI85, A0A0L9UIA0, A0A0L9UK76, A0A0L9UMZ9, A0A0L9UND2, A0A0L9UQ95, A0A0L9UR32, A0A0L9URV0, A0A0L9URX6, A0A0L9UTB2, A0A0L9V0R4, A0A0L9V6D6, A0A0L9V760, A0A0L9V7H3, A0A0L9V9C6, A0A0L9VA25, A0A0L9VA60, A0A0L9VA84, A0A0L9VAS4, A0A0L9VFW9, A0A0L9VHE7, A0A0L9VKN3, A0A0L9VMG8, A0A0L9VNI8, A0A0L9VRS0, A0A0L9VU25
Mixed, incl. SWI/SNF complex, and Glycoside hydrolase family 17, plant: A0A0L9T8M5, A0A0L9TBK7, A0A0L9TFE2, A0A0L9TGN8, A0A0L9TJA8, A0A0L9TMY1, A0A0L9TQK1, A0A0L9TSB3, A0A0L9TTF0, A0A0L9TTL1, A0A0L9TZW8, A0A0L9U166, A0A0L9U2P4, A0A0L9U6K7, A0A0L9UAX2, A0A0L9UBR4, A0A0L9UCC7, A0A0L9UDS1, A0A0L9UEN9, A0A0L9UF86, A0A0L9UFI6, A0A0L9UG47, A0A0L9UIA0, A0A0L9UK76, A0A0L9UMZ9, A0A0L9UND2, A0A0L9UR32, A0A0L9URX6, A0A0L9UTB2, A0A0L9V0R4, A0A0L9V6D6, A0A0L9V760, A0A0L9V7H3, A0A0L9V9C6, A0A0L9VA25, A0A0L9VA60, A0A0L9VA84, A0A0L9VAS4, A0A0L9VFW9, A0A0L9VHE7, A0A0L9VKN3, A0A0L9VMG8, A0A0L9VRS0, A0A0L9VU25
Mixed, incl. SWI/SNF complex, and Glycoside hydrolase family 17, plant: A0A0L9T8M5, A0A0L9TBK7, A0A0L9TFE2, A0A0L9TGN8, A0A0L9TJA8, A0A0L9TMY1, A0A0L9TQK1, A0A0L9TSB3, A0A0L9TTF0, A0A0L9TTL1, A0A0L9TZW8, A0A0L9U166, A0A0L9U2P4, A0A0L9U6K7, A0A0L9UBR4, A0A0L9UCC7, A0A0L9UDS1, A0A0L9UEN9, A0A0L9UF86, A0A0L9UFI6, A0A0L9UG47, A0A0L9UIA0, A0A0L9UK76, A0A0L9UMZ9, A0A0L9UND2, A0A0L9UTB2, A0A0L9V0R4, A0A0L9V6D6, A0A0L9V7H3, A0A0L9V9C6, A0A0L9VA25, A0A0L9VA60, A0A0L9VA84, A0A0L9VAS4, A0A0L9VFW9, A0A0L9VKN3, A0A0L9VMG8, A0A0L9VRS0, A0A0L9VU25
Mixed, incl. SWI/SNF complex, and Glycoside hydrolase family 17, plant: A0A0L9T8M5, A0A0L9TBK7, A0A0L9TFE2, A0A0L9TJA8, A0A0L9TMY1, A0A0L9TQK1, A0A0L9TSB3, A0A0L9TTL1, A0A0L9TZW8, A0A0L9U166, A0A0L9U2P4, A0A0L9U6K7, A0A0L9UBR4, A0A0L9UCC7, A0A0L9UDS1, A0A0L9UEN9, A0A0L9UF86, A0A0L9UFI6, A0A0L9UG47, A0A0L9UIA0, A0A0L9UK76, A0A0L9UMZ9, A0A0L9UND2, A0A0L9UTB2, A0A0L9V0R4, A0A0L9V6D6, A0A0L9V7H3, A0A0L9V9C6, A0A0L9VA25, A0A0L9VAS4, A0A0L9VKN3, A0A0L9VMG8, A0A0L9VRS0, A0A0L9VU25
Mixed, incl. SWI/SNF complex, and High mobility group: A0A0L9TBK7, A0A0L9TFE2, A0A0L9TQK1, A0A0L9TSB3, A0A0L9TTL1, A0A0L9TZW8, A0A0L9U166, A0A0L9U2P4, A0A0L9U6K7, A0A0L9UBR4, A0A0L9UCC7, A0A0L9UDS1, A0A0L9UEN9, A0A0L9UF86, A0A0L9UFI6, A0A0L9UG47, A0A0L9UIA0, A0A0L9UK76, A0A0L9UTB2, A0A0L9V0R4, A0A0L9V6D6, A0A0L9V7H3, A0A0L9V9C6, A0A0L9VA25, A0A0L9VAS4, A0A0L9VKN3, A0A0L9VMG8, A0A0L9VRS0, A0A0L9VU25
Mixed, incl. SWI/SNF complex, and Regulation of miRNA maturation: A0A0L9TBK7, A0A0L9TQK1, A0A0L9TSB3, A0A0L9TTL1, A0A0L9TZW8, A0A0L9U166, A0A0L9U2P4, A0A0L9U6K7, A0A0L9UCC7, A0A0L9UEN9, A0A0L9UF86, A0A0L9UFI6, A0A0L9UG47, A0A0L9UK76, A0A0L9UTB2, A0A0L9V0R4, A0A0L9V6D6, A0A0L9V7H3, A0A0L9V9C6, A0A0L9VA25, A0A0L9VAS4, A0A0L9VMG8, A0A0L9VRS0, A0A0L9VU25
Mixed, incl. SWI/SNF complex, and HMGB9-like, ARID/BRIGHT DNA binding domain: A0A0L9TQK1, A0A0L9TSB3, A0A0L9TTL1, A0A0L9U166, A0A0L9UCC7, A0A0L9UEN9, A0A0L9UF86, A0A0L9UFI6, A0A0L9UG47, A0A0L9UK76, A0A0L9UTB2, A0A0L9V0R4, A0A0L9V7H3, A0A0L9V9C6, A0A0L9VA25, A0A0L9VAS4, A0A0L9VMG8, A0A0L9VRS0, A0A0L9VU25
Mixed, incl. SMARCC, C-terminal, and HMGB9-like, ARID/BRIGHT DNA binding domain: A0A0L9TSB3, A0A0L9U166, A0A0L9UCC7, A0A0L9UFI6, A0A0L9UK76, A0A0L9V0R4, A0A0L9V9C6, A0A0L9VA25, A0A0L9VMG8, A0A0L9VRS0, A0A0L9VU25
Mixed, incl. HMGB9-like, ARID/BRIGHT DNA binding domain, and SMARCC, C-terminal: A0A0L9TSB3, A0A0L9U166, A0A0L9V9C6, A0A0L9VA25, A0A0L9VU25
Cytosolic small ribosomal subunit, and TRM13/UPF0224 family, U11-48K-like CHHC zinc finger domain: A0A0L9T915, A0A0L9TCN8, A0A0L9TI18, A0A0L9TIR1, A0A0L9TIV3, A0A0L9TS99, A0A0L9TWZ0, A0A0L9U4W4, A0A0L9UDQ7, A0A0L9UF40, A0A0L9UFR9, A0A0L9UL53, A0A0L9UPL8, A0A0L9VLS3, A0A0L9VNJ9, A0A0L9VP50, A0A0L9VPQ1
SMARCC, C-terminal, and SWI/SNF complex: A0A0L9TQK1, A0A0L9TTL1, A0A0L9UG47, A0A0L9UTB2, A0A0L9V7H3
Cytosolic small ribosomal subunit, and TRM13/UPF0224 family, U11-48K-like CHHC zinc finger domain: A0A0L9T915, A0A0L9TCN8, A0A0L9TIR1, A0A0L9TIV3, A0A0L9TWZ0, A0A0L9U4W4, A0A0L9UDQ7, A0A0L9UFR9, A0A0L9UL53, A0A0L9VLS3, A0A0L9VNJ9, A0A0L9VPQ1
GT29-like superfamiliy, and Glycoside hydrolase family 17, plant: A0A0L9TT26, A0A0L9TUF2, A0A0L9UL33, A0A0L9V0L7, A0A0L9VDV8
Mixed, incl. Programmed cell death protein 4, and NAP-like superfamily: A0A0L9TB09, A0A0L9TDF8, A0A0L9TGA4, A0A0L9TQG9, A0A0L9UFA9, A0A0L9UMC5
Mixed, incl. TRM13/UPF0224 family, U11-48K-like CHHC zinc finger domain, and Plectin/S10 domain: A0A0L9T915, A0A0L9TIR1, A0A0L9TWZ0, A0A0L9UL53, A0A0L9VLS3, A0A0L9VNJ9, A0A0L9VPQ1
RNA Polymerase II Promoter Escape: A0A0L9T4Q7, RpoC1, A0A0L9T5V0, A0A0L9T8W4, A0A0L9T9U7, A0A0L9TC20, A0A0L9TGA8, A0A0L9TIK7, A0A0L9TMW4, A0A0L9TRI8, A0A0L9TSI2, A0A0L9TT19, A0A0L9TTQ2, A0A0L9TU06, A0A0L9TU88, A0A0L9TUM6, A0A0L9TUV8, A0A0L9TYG1, A0A0L9U190, RpoB, A0A0L9U7F7, A0A0L9UAY7, A0A0L9UBK8, A0A0L9UCC4, A0A0L9UDP5, A0A0L9UDX4, A0A0L9UFC2, A0A0L9UFT7, A0A0L9UI77, A0A0L9UNR9, A0A0L9UP44, A0A0L9UPP7, A0A0L9UQV2, A0A0L9UTP0, A0A0L9UUV1, A0A0L9UXF2, A0A0L9V2U6, A0A0L9V843, A0A0L9V9F3, A0A0L9VCM8, A0A0L9VE13, A0A0L9VF44, A0A0L9VGX2, A0A0L9VHB9, A0A0L9VI20, A0A0L9VIR0, A0A0L9VIY2, A0A0L9VKH8, A0A0L9VM11, A0A0L9VN01, A0A0L9VQA7, A0A0L9VQQ7, RpoC2, A0A0L9VU29
RNA Polymerase II Promoter Escape: A0A0L9T4Q7, A0A0L9T5V0, A0A0L9T9U7, A0A0L9TC20, A0A0L9TGA8, A0A0L9TIK7, A0A0L9TMW4, A0A0L9TRI8, A0A0L9TSI2, A0A0L9TT19, A0A0L9TTQ2, A0A0L9TU06, A0A0L9TU88, A0A0L9TUM6, A0A0L9TUV8, A0A0L9TYG1, A0A0L9U190, A0A0L9U7F7, A0A0L9UBK8, A0A0L9UCC4, A0A0L9UDP5, A0A0L9UDX4, A0A0L9UFC2, A0A0L9UFT7, A0A0L9UI77, A0A0L9UNR9, A0A0L9UP44, A0A0L9UPP7, A0A0L9UQV2, A0A0L9UTP0, A0A0L9UUV1, A0A0L9UXF2, A0A0L9V2U6, A0A0L9V843, A0A0L9V9F3, A0A0L9VCM8, A0A0L9VE13, A0A0L9VF44, A0A0L9VGX2, A0A0L9VHB9, A0A0L9VI20, A0A0L9VIR0, A0A0L9VIY2, A0A0L9VKH8, A0A0L9VM11, A0A0L9VN01, A0A0L9VQA7, A0A0L9VQQ7, A0A0L9VU29
Basal transcription factors, and Transcription factor TFIIH core complex: A0A0L9T4Q7, A0A0L9T9U7, A0A0L9TC20, A0A0L9TIK7, A0A0L9TRI8, A0A0L9TT19, A0A0L9TUV8, A0A0L9U7F7, A0A0L9UBK8, A0A0L9UCC4, A0A0L9UFC2, A0A0L9UNR9, A0A0L9UP44, A0A0L9UPP7, A0A0L9UQV2, A0A0L9UXF2, A0A0L9V2U6, A0A0L9V9F3, A0A0L9VCM8, A0A0L9VF44, A0A0L9VHB9, A0A0L9VI20, A0A0L9VIY2, A0A0L9VKH8, A0A0L9VM11, A0A0L9VN01, A0A0L9VQA7, A0A0L9VQQ7
Basal transcription factors: A0A0L9T4Q7, A0A0L9T9U7, A0A0L9TRI8, A0A0L9TT19, A0A0L9TUV8, A0A0L9U7F7, A0A0L9UBK8, A0A0L9UCC4, A0A0L9UFC2, A0A0L9UNR9, A0A0L9UP44, A0A0L9UPP7, A0A0L9UQV2, A0A0L9UXF2, A0A0L9V2U6, A0A0L9V9F3, A0A0L9VCM8, A0A0L9VF44, A0A0L9VM11, A0A0L9VN01, A0A0L9VQA7, A0A0L9VQQ7
Transcription factor TFIIH holo complex, and Transcription factor TFIIF complex: A0A0L9T4Q7, A0A0L9T9U7, A0A0L9U7F7, A0A0L9UBK8, A0A0L9UFC2, A0A0L9UPP7, A0A0L9V2U6, A0A0L9VCM8, A0A0L9VF44, A0A0L9VM11, A0A0L9VN01, A0A0L9VQA7
Transcription factor TFIIH core complex: A0A0L9T9U7, A0A0L9U7F7, A0A0L9UFC2, A0A0L9V2U6, A0A0L9VCM8
Transcription factor TFIIA complex, and Transcription factor TFIIF complex: A0A0L9TRI8, A0A0L9TT19, A0A0L9UP44, A0A0L9UXF2, A0A0L9V9F3, A0A0L9VQQ7
